Protein lipoylation via endogenous pathway in Georgenia thermotolerans

Class: Protein modification. Proteins placed by automatic annotation (unreviewed entries).

Sub-pathway: protein N(6)-(lipoyl)lysine from octanoyl-[acyl-carrier-protein]
Step 1 of 2: lipoyl(octanoyl) transferase (EC 2.3.1.181). Genes: lipB (GB883_05260, A0A7J5URM7)
  octanoyl-[ACP] + L-lysyl-[protein] = N(6)-octanoyl-L-lysyl-[protein] + holo-[ACP] + H(+) [RHEA:17665]
Step 2 of 2: lipoyl synthase (EC 2.8.1.8). Genes: lipA (GB883_05265, A0A7J5UT57)
  [[Fe-S] cluster scaffold protein carrying a second [4Fe-4S](2+) cluster] + N(6)-octanoyl-L-lysyl-[protein] + 2 oxidized [2Fe-2S]-[ferredoxin] + 2 S-adenosyl-L-methionine + 4 H(+) = [[Fe-S] cluster scaffold protein] + N(6)-[(R)-dihydrolipoyl]-L-lysyl-[protein] + 4 Fe(3+) + 2 hydrogen sulfide + 2 5'-deoxyadenosine + 2 L-methionine + 2 reduced [2Fe-2S]-[ferredoxin] [RHEA:16585]
